# Autoimmune thyroid disease - Ochotona princeps (American pika)
KEGG pathway opi05320
Organism: Ochotona princeps (American pika) (Eukaryotes > Animals > Mammals > Lagomorpha)
Genes are placed on KEGG's reference pathway by orthology. The organism may not use every step.
Class: Human Diseases > Immune disease

The classification of autoimmune throid disease (AITD) includes Hashimoto's thyroiditis (HT) or chronic autoimmune thyroiditis and its variants, Graves' disease (GD) and autoimmune atrophic thyroiditis or primary myxedema. HT is characterized by the presence of goitre, thyroid autoantibodies against thyroid peroxidase (TPO) and thyroglobulin (Tg) in serum and varying degrees of thyroid dysfunction. During HT, self-reactive CD4+ T lymphocytes (Th) recruit B cells and CD8+ T cells (CTL) into the thyroid. Disease progression leads to the death of thyroid cells and hypothyroidism. Both autoantibodies and thyroid-specific cytotoxic T lymphocytes (CTLs) have been proposed to be responsible for autoimmune thyrocyte depletion. In GD, the TSH-R is the most important autoantigen. Antibodies directed against it mimic the effects of the hormone on thyroid cells, TSH, stimulating autonomous production of thyroxine and triiodothyronine and causing hyperthyroidism. The presence of TSH-R-blocking antibodies that bind the TSH receptor in a similar fashion to the antibodies in patients with Grave's disease but that block rather than activate the receptor explains some cases of atrophic hypothyroidism.

## Interactions and regulation (reference wiring, genes placed by orthology)
- Key: -> activation, -| inhibition, => induced expression, =| repressed expression, --- binding, -+- dissociation, ..> indirect effect, -/- lost interaction, ... state change.
- CD80/CD86 -> CD28
- FASLG -> FAS
- CD40LG -> CD40
- CD86 -> CD28

## Genes
- TPO (101529357): LOW QUALITY PROTEIN: thyroid peroxidase [K00431; EC 1.11.1.8]
- 101518542: LOW QUALITY PROTEIN: granzyme B(G,H) [K01353; EC 3.4.21.79]
- CD40 (101522956): tumor necrosis factor receptor superfamily member 5 [K03160]
- CD40LG (101526084): CD40 ligand [K03161]
- TSHR (101519121): thyrotropin receptor [K04249]
- FASLG (101528266): tumor necrosis factor ligand superfamily member 6 [K04389]
- FAS (101528938): tumor necrosis factor receptor superfamily member 6 [K04390]
- TSHB (101527959): thyrotropin subunit beta [K05251]
- CD80 (101527529): T-lymphocyte activation antigen CD80 [K05412]
- CD86 (101525081): T-lymphocyte activation antigen CD86 [K05413]
- 101532843: interferon alpha [K05414]
- 101533081: interferon alpha [K05414]
- IL5 (101536092): interleukin-5 [K05428]
- IL2 (101519556): interleukin-2 [K05429]
- IL4 (101524093): interleukin-4 isoform X1 [K05430]
- IL10 (101529586): interleukin-10 [K05443]
- CD28 (101517944): T-cell-specific surface glycoprotein CD28 [K06470]
- CTLA4 (101517109): cytotoxic T-lymphocyte-associated protein 4 [K06538]
- 101518025: RLA class I histocompatibility antigen, alpha chain 11/11-like [K06751]
- 101519479: class I histocompatibility antigen, Gogo-B*0101 alpha chain-like isoform X1 [K06751]
- 101519729: H-2 class I histocompatibility antigen, Q9 alpha chain-like [K06751]
- 101519974: H-2 class I histocompatibility antigen, Q9 alpha chain-like [K06751]
- 101520226: class I histocompatibility antigen, Gogo-B*0103 alpha chain-like [K06751]
- 101520475: LOW QUALITY PROTEIN: putative HLA class I histocompatibility antigen, alpha chain H [K06751]
- 101520712: putative HLA class I histocompatibility antigen, alpha chain H [K06751]
- 101520958: patr class I histocompatibility antigen, B-2 alpha chain-like [K06751]
- 101523650: HLA class I histocompatibility antigen, alpha chain G-like [K06751]
- 101523895: class I histocompatibility antigen, Gogo-B*0103 alpha chain-like isoform X1 [K06751]
- 101524843: HLA class I histocompatibility antigen, A alpha chain-like [K06751]
- 101525080: HLA class I histocompatibility antigen, A alpha chain-like [K06751]
- 101525155: class I histocompatibility antigen, Gogo-B*0103 alpha chain-like isoform X2 [K06751]
- 101527525: patr class I histocompatibility antigen, A-2 alpha chain-like [K06751]
- 101531661: H-2 class I histocompatibility antigen, Q10 alpha chain-like [K06751]
- 101533457: RLA class I histocompatibility antigen, alpha chain 11/11-like [K06751]
- 101533688: HLA class I histocompatibility antigen, B alpha chain-like [K06751]
- 101534182: HLA class I histocompatibility antigen, B alpha chain-like isoform X1 [K06751]
- 101534674: HLA class I histocompatibility antigen, A alpha chain-like isoform X1 [K06751]
- 101535416: HLA class I histocompatibility antigen, B alpha chain-like [K06751]
- 101516124: HLA class II histocompatibility antigen, DP beta 1 chain-like [K06752]
- 101516365: HLA class II histocompatibility antigen, DP alpha 1 chain-like [K06752]
- 101532154: mamu class II histocompatibility antigen, DR alpha chain [K06752]
- 101532394: HLA class II histocompatibility antigen, DQ beta 1 chain-like [K06752]
- 101533271: H-2 class II histocompatibility antigen, E-S beta chain-like [K06752]
- 101533349: RLA class II histocompatibility antigen, DP alpha-1 chain [K06752]
- 101533755: LOW QUALITY PROTEIN: HLA class II histocompatibility antigen, DRB1 beta chain-like [K06752]
- 101534001: HLA class II histocompatibility antigen, DR beta 3 chain-like [K06752]
- 101534727: H-2 class II histocompatibility antigen, E-S beta chain-like [K06752]
- 101534971: SLA class II histocompatibility antigen, DQ haplotype D alpha chain [K06752]
- 101535219: HLA class II histocompatibility antigen, DO beta chain [K06752]
- 101536192: HLA class II histocompatibility antigen, DM beta chain [K06752]
- 101536435: HLA class II histocompatibility antigen, DM alpha chain [K06752]
- 101536688: HLA class II histocompatibility antigen, DO alpha chain [K06752]
- PRF1 (101520330): perforin-1 [K07818]
- 101518768: glycoprotein hormones alpha chain [K08522]
- CGA (101519006): glycoprotein hormones alpha chain [K08522]
- TG (101525016): thyroglobulin [K10809]
